Aromatic Compound degradation in Paenibacillus rhizosphaerae FSL R5 0378
Subsystem of EMBL GEMs Paenibacillus rhizosphaerae FSL R5 0378, a genome-scale metabolic model of Paenibacillus rhizosphaerae FSL R5 0378. It holds 4 reactions and 1 gene.
The model file names no subsystems; reactions are grouped by the subsystem or pathway that their identifiers have in BiGG, VMH, KEGG or MetaCyc, so a group may be only a fragment of its pathway.

- ATP + CoA + 4 H+ + Benzoate → AMP + Diphosphate + Benzoyl-CoA in the cytosol. Benzoate CoA ligase (EC 6.2.1.25), encoded by WP_076165917.1.
- CoA + 4 H+ + O-Succinylbenzoyl-CoA ⇌ Succinyl-CoA + Benzoyl-CoA in the cytosol. Benzoylsuccinyl-CoA thiolase, no gene assigned.
- 4-Hydroxybenzoate + Succinyl-CoA ⇌ Succinate + 4 hydroxybenoyl CoA in the cytosol. Succinyl:4-hydroxybenzoate CoA transferase, no gene assigned.
- 4-Hydroxybenzoate + ATP + CoA → AMP + Diphosphate + 4 hydroxybenoyl CoA in the cytosol. 4-hydroxybenzoate--coenzyme A ligase (EC 6.2.1.27), encoded by WP_076165917.1.